Pathway: Lysine biosynthesis - Sulfurimonas paralvinellae
KEGG pathway spal00300
Organism: Sulfurimonas paralvinellae (Prokaryotes > Bacteria > Campylobacterota > Sulfurimonas)
The steps and any description are KEGG's general ones. This genome's genes are matched to them by orthology.
Class: Metabolism > Amino acid metabolism

## Lysine biosynthesis, succinyl-DAP pathway, aspartate => lysine (module M00016, complete in this genome)
Step 1: L-Aspartate => 4-Phospho-L-aspartate. ATP + L-Aspartate <=> ADP + 4-Phospho-L-aspartate (R00480, EC 2.7.2.4). Catalysed by aspartate kinase: FM071_08105.
Step 2: 4-Phospho-L-aspartate => L-Aspartate 4-semialdehyde. L-Aspartate 4-semialdehyde + Orthophosphate + NADP+ <=> 4-Phospho-L-aspartate + NADPH + H+ (R02291, EC 1.2.1.11). Catalysed by aspartate-semialdehyde dehydrogenase: FM071_02650.
Step 3: L-Aspartate 4-semialdehyde => (2S,4S)-4-Hydroxy-2,3,4,5-tetrahydrodipicolinate. L-Aspartate 4-semialdehyde + Pyruvate <=> (2S,4S)-4-Hydroxy-2,3,4,5-tetrahydrodipicolinate + H2O (R10147, EC 4.3.3.7). Catalysed by 4-hydroxy-tetrahydrodipicolinate synthase: FM071_06300.
Step 4: (2S,4S)-4-Hydroxy-2,3,4,5-tetrahydrodipicolinate => 2,3,4,5-Tetrahydrodipicolinate. 2,3,4,5-Tetrahydrodipicolinate + NAD+ + H2O <=> (2S,4S)-4-Hydroxy-2,3,4,5-tetrahydrodipicolinate + NADH + H+ (R04198, EC 1.17.1.8). Catalysed by 4-hydroxy-tetrahydrodipicolinate reductase: FM071_08700. Alternatively: 2,3,4,5-Tetrahydrodipicolinate + NADP+ + H2O <=> (2S,4S)-4-Hydroxy-2,3,4,5-tetrahydrodipicolinate + NADPH + H+ (R04199, EC 1.17.1.8). Catalysed by 4-hydroxy-tetrahydrodipicolinate reductase: FM071_08700.
Step 5: 2,3,4,5-Tetrahydrodipicolinate => N-Succinyl-2-L-amino-6-oxoheptanedioate. Succinyl-CoA + 2,3,4,5-Tetrahydrodipicolinate + H2O <=> CoA + N-Succinyl-2-L-amino-6-oxoheptanedioate (R04365, EC 2.3.1.117). Catalysed by 2,3,4,5-tetrahydropyridine-2,6-dicarboxylate N-succinyltransferase: FM071_04825.
Step 6: N-Succinyl-2-L-amino-6-oxoheptanedioate <=> N-Succinyl-LL-2,6-diaminoheptanedioate. N-Succinyl-LL-2,6-diaminoheptanedioate + 2-Oxoglutarate <=> N-Succinyl-2-L-amino-6-oxoheptanedioate + L-Glutamate (R04475, EC 2.6.1.17). Catalysed by acetylornithine/N-succinyldiaminopimelate aminotransferase: FM071_06495.
Step 7: N-Succinyl-LL-2,6-diaminoheptanedioate => LL-2,6-Diaminoheptanedioate. N-Succinyl-LL-2,6-diaminoheptanedioate + H2O <=> Succinate + LL-2,6-Diaminoheptanedioate (R02734, EC 3.5.1.18). Catalysed by succinyl-diaminopimelate desuccinylase: dapE (FM071_03135).
Step 8: LL-2,6-Diaminoheptanedioate <=> meso-2,6-Diaminoheptanedioate (R02735, EC 5.1.1.7). Catalysed by diaminopimelate epimerase: FM071_10140.
Step 9: meso-2,6-Diaminoheptanedioate => L-Lysine. meso-2,6-Diaminoheptanedioate <=> L-Lysine + CO2 (R00451, EC 4.1.1.20). Catalysed by diaminopimelate decarboxylase: lysA (FM071_07885).

## Further reactions
meso-2,6-Diaminoheptanedioate => UDP-N-acetylmuramoyl-L-alanyl-gamma-D-glutamyl-meso-2,6-diaminopimelate. ATP + UDP-N-acetylmuramoyl-L-alanyl-D-glutamate + meso-2,6-Diaminoheptanedioate <=> ADP + Orthophosphate + UDP-N-acetylmuramoyl-L-alanyl-gamma-D-glutamyl-meso-2,6-diaminopimelate (R02788, EC 6.3.2.13). Catalysed by UDP-N-acetylmuramoyl-L-alanyl-D-glutamate--2,6-diaminopimelate ligase: FM071_01160.
UDP-N-acetylmuramoyl-L-alanyl-gamma-D-glutamyl-meso-2,6-diaminopimelate => UDP-N-acetylmuramoyl-L-alanyl-D-glutamyl-6-carboxy-L-lysyl-D-alanyl-D-alanine. ATP + UDP-N-acetylmuramoyl-L-alanyl-gamma-D-glutamyl-meso-2,6-diaminopimelate + D-Alanyl-D-alanine <=> ADP + Orthophosphate + UDP-N-acetylmuramoyl-L-alanyl-D-glutamyl-6-carboxy-L-lysyl-D-alanyl-D-alanine (R04617, EC 6.3.2.10). Catalysed by UDP-N-acetylmuramoyl-tripeptide--D-alanyl-D-alanine ligase: FM071_06210.
L-Homoserine <=> L-Aspartate 4-semialdehyde. L-Homoserine + NAD+ <=> L-Aspartate 4-semialdehyde + NADH + H+ (R01773, EC 1.1.1.3). Catalysed by homoserine dehydrogenase: FM071_09060.
L-Homoserine <=> L-Aspartate 4-semialdehyde. L-Homoserine + NADP+ <=> L-Aspartate 4-semialdehyde + NADPH + H+ (R01775, EC 1.1.1.3). Catalysed by homoserine dehydrogenase: FM071_09060.

## Modules complete in this genome
Lysine biosynthesis, succinyl-DAP pathway, aspartate => lysine (M00016)
